Chorismate biosynthesis in Clostridium butyricum E4 str. BoNT E BL5262

Class: Metabolic intermediate biosynthesis. Proteins placed by automatic annotation (unreviewed entries).

Sub-pathway: chorismate from D-erythrose 4-phosphate and phosphoenolpyruvate
Step 1 of 7: 3-deoxy-7-phosphoheptulonate synthase (EC 2.5.1.54). Genes: CLP_1994 (C4IG42)
  D-erythrose 4-phosphate + phosphoenolpyruvate + H2O = 7-phospho-2-dehydro-3-deoxy-D-arabino-heptonate + phosphate [RHEA:14717]
Step 2 of 7: 3-dehydroquinate synthase (EC 4.2.3.4). Genes: aroB (CLP_0142, C4ILW4)
  7-phospho-2-dehydro-3-deoxy-D-arabino-heptonate = 3-dehydroquinate + phosphate [RHEA:21968]
Step 3 of 7: 3-dehydroquinate dehydratase (EC 4.2.1.10). Genes: aroD (CLP_0156, C4ILX8)
  3-dehydroquinate = 3-dehydroshikimate + H2O [RHEA:21096]
Step 4 of 7: shikimate dehydrogenase (NADP(+)) (EC 1.1.1.25). Genes: aroE (CLP_0146, C4ILW8)
  shikimate + NADP(+) = 3-dehydroshikimate + NADPH + H(+) [RHEA:17737]
Step 4 of 7: shikimate dehydrogenase (NADP(+)) (EC 1.1.1.25); quinate/shikimate dehydrogenase [NAD(P)(+)] (EC 1.1.1.282); quinate/shikimate dehydrogenase (NAD(+)) (EC 1.1.1.24). Genes: aroE (CLP_0152, C4ILX4)
  shikimate + NADP(+) = 3-dehydroshikimate + NADPH + H(+) [RHEA:17737]
  shikimate + NAD(+) = 3-dehydroshikimate + NADH + H(+) [RHEA:17741]
  L-quinate + NAD(+) = 3-dehydroquinate + NADH + H(+) [RHEA:22364]
Step 5 of 7: shikimate kinase (EC 2.7.1.71). Genes: aroK (CLP_0147, C4ILW9)
  shikimate + ATP = 3-phosphoshikimate + ADP + H(+) [RHEA:13121]
Step 6 of 7: 3-phosphoshikimate 1-carboxyvinyltransferase (EC 2.5.1.19). Genes: aroA (CLP_0143, C4ILW5)
  3-phosphoshikimate + phosphoenolpyruvate = 5-O-(1-carboxyvinyl)-3-phosphoshikimate + phosphate [RHEA:21256]
Step 7 of 7: chorismate synthase (EC 4.2.3.5). Genes: aroC (CLP_0144, C4ILW6)
  5-O-(1-carboxyvinyl)-3-phosphoshikimate = chorismate + phosphate [RHEA:21020]
